Ubiquinone and other terpenoid-quinone biosynthesis - Alicyclobacillus acidoterrestris
KEGG pathway aaco00130
Organism: Alicyclobacillus acidoterrestris (Prokaryotes > Bacteria > Bacilli > Alicyclobacillus)
The steps and any description are KEGG's general ones. This genome's genes are matched to them by orthology.
Class: Metabolism > Metabolism of cofactors and vitamins

Menaquinone biosynthesis, chorismate (+ polyprenyl-PP) => menaquinol (module M00116, complete in this genome)
Step 1: Chorismate <=> Isochorismate (R01717, EC 5.4.4.2). Catalysed by menaquinone-specific isochorismate synthase: K1I37_13170.
Step 2: Isochorismate => 2-Succinyl-5-enolpyruvyl-6-hydroxy-3-cyclohexene-1-carboxylate. Isochorismate + 2-Oxoglutarate <=> 2-Succinyl-5-enolpyruvyl-6-hydroxy-3-cyclohexene-1-carboxylate + CO2 (R08165, EC 2.2.1.9). Catalysed by 2-succinyl-5-enolpyruvyl-6-hydroxy-3-cyclohexene-1-carboxylate synthase: menD (K1I37_13165).
Step 3: 2-Succinyl-5-enolpyruvyl-6-hydroxy-3-cyclohexene-1-carboxylate => (1R,6R)-6-Hydroxy-2-succinylcyclohexa-2,4-diene-1-carboxylate. 2-Succinyl-5-enolpyruvyl-6-hydroxy-3-cyclohexene-1-carboxylate <=> (1R,6R)-6-Hydroxy-2-succinylcyclohexa-2,4-diene-1-carboxylate + Pyruvate (R08166, EC 4.2.99.20). Catalysed by 2-succinyl-6-hydroxy-2,4-cyclohexadiene-1-carboxylate synthase: menH (K1I37_13160).
Step 4: (1R,6R)-6-Hydroxy-2-succinylcyclohexa-2,4-diene-1-carboxylate => 2-Succinylbenzoate. 2-Succinylbenzoate + H2O <=> (1R,6R)-6-Hydroxy-2-succinylcyclohexa-2,4-diene-1-carboxylate (R04031, EC 4.2.1.113). Catalysed by o-succinylbenzoate synthase: menC (K1I37_04440).
Step 5: 2-Succinylbenzoate => 2-Succinylbenzoyl-CoA. ATP + 2-Succinylbenzoate + CoA <=> AMP + Diphosphate + 2-Succinylbenzoyl-CoA (R04030, EC 6.2.1.26). Catalysed by o-succinylbenzoate---CoA ligase: K1I37_13175.
Step 6: 2-Succinylbenzoyl-CoA <=> 1,4-Dihydroxy-2-naphthoyl-CoA. 2-Succinylbenzoyl-CoA <=> 1,4-Dihydroxy-2-naphthoyl-CoA + H2O (R07263, EC 4.1.3.36). Catalysed by naphthoate synthase: menB (K1I37_13180).
Step 7: 1,4-Dihydroxy-2-naphthoyl-CoA => 1,4-Dihydroxy-2-naphthoate. 1,4-Dihydroxy-2-naphthoyl-CoA + H2O <=> 1,4-Dihydroxy-2-naphthoate + CoA (R07262, EC 3.1.2.28). Catalysed by 1,4-dihydroxy-2-naphthoyl-CoA hydrolase: K1I37_08100.
Step 8: 1,4-Dihydroxy-2-naphthoate + all-trans-Polyprenyl diphosphate => Demethylmenaquinol. all-trans-Polyprenyl diphosphate + 1,4-Dihydroxy-2-naphthoate <=> Demethylmenaquinol + Diphosphate + CO2 (R10757, EC 2.5.1.74). Catalysed by 1,4-dihydroxy-2-naphthoate polyprenyltransferase: K1I37_13185.
Step 9: Demethylmenaquinol => Menaquinol. Demethylmenaquinol + S-Adenosyl-L-methionine <=> Menaquinol + S-Adenosyl-L-homocysteine (R09736, EC 2.1.1.163). Catalysed by demethylmenaquinone methyltransferase / 2-methoxy-6-polyprenyl-1,4-benzoquinol methylase: K1I37_11755.

Further reactions
* 2-Methoxy-6-all-trans-polyprenyl-1,4-benzoquinol => 5-Methoxy-2-methyl-3-(all-trans-polyprenyl)benzene-1,4-diol. S-Adenosyl-L-methionine + 2-Methoxy-6-all-trans-polyprenyl-1,4-benzoquinol <=> S-Adenosyl-L-homocysteine + 5-Methoxy-2-methyl-3-(all-trans-polyprenyl)benzene-1,4-diol (R09737, EC 2.1.1.201). Catalysed by demethylmenaquinone methyltransferase / 2-methoxy-6-polyprenyl-1,4-benzoquinol methylase: K1I37_11755.
* 4-Hydroxy-3-polyprenylbenzoate => 2-Polyprenylphenol. 2-Polyprenylphenol + CO2 <=> 4-Hydroxy-3-polyprenylbenzoate (R04985, EC 4.1.1.98). Catalysed by flavin prenyltransferase: K1I37_18800, K1I37_08800.
* Phylloquinone => Phylloquinol. Phylloquinone + NADH + H+ <=> Phylloquinol + NAD+ (R03816, EC 1.6.5.2). Catalysed by NAD(P)H dehydrogenase (quinone): wrbA (K1I37_19400); NAD(P)H dehydrogenase (quinone): K1I37_05580.
* Menaquinone => Menaquinol. Menaquinone + H+ + NADH <=> Menaquinol + NAD+ (R02964, EC 1.6.5.2). Catalysed by NAD(P)H dehydrogenase (quinone): wrbA; NAD(P)H dehydrogenase (quinone): K1I37_05580.
* 2-Polyprenyl-6-methoxy-1,4-benzoquinone + S-Adenosyl-L-methionine <=> 2-Polyprenyl-3-methyl-6-methoxy-1,4-benzoquinone + S-Adenosyl-L-homocysteine (R08774). Catalysed by demethylmenaquinone methyltransferase / 2-methoxy-6-polyprenyl-1,4-benzoquinol methylase: K1I37_11755.

Modules complete in this genome
* Menaquinone biosynthesis, chorismate (+ polyprenyl-PP) => menaquinol (M00116)
